Organism: Mus musculus (translated from human by orthology)
Evidence: text mining, prediction, high-throughput screens or automatic expansion of pathway diagrams; not curated as such by hand

Text-mined or predicted regulation:
Csnk1d (Casein kinase I isoform delta) acts on [this gene product] [NetworKIN; PMID 17570479]
Transcription factors without a cited paper, each regulates transcription of [this gene product]: Cebpa, Egr1, Esr1, Ets1, Fos, Gata2, Gata3, Hnf4a [PAZAR, DoRothEA confidence D]; Vdr [HOCOMOCO, PAZAR, DoRothEA confidence C]; Zfx [ReMap, DoRothEA confidence D]; Znf639 [ARACNe-GTEx, ReMap, DoRothEA confidence C]

Target: Phf10
Identifier: K4DI61